# Arginine biosynthesis - Heyndrickxia oleronia
KEGG pathway bou00220
Organism: Heyndrickxia oleronia (Prokaryotes > Bacteria > Bacilli > Heyndrickxia)
Derived from the reference map by orthology, which does not show that the pathway is active here.
Class: Metabolism > Amino acid metabolism

[Ornithine biosynthesis, glutamate => ornithine (module M00028, complete in this genome)]
(1) L-Glutamate => N-Acetyl-L-glutamate. Acetyl-CoA + L-Glutamate <=> CoA + N-Acetyl-L-glutamate (R00259, EC 2.3.1.1). Catalysed by glutamate N-acetyltransferase / amino-acid N-acetyltransferase: argJ (I5818_14995).
(2) N-Acetyl-L-glutamate => N-Acetyl-L-glutamate 5-phosphate. ATP + N-Acetyl-L-glutamate <=> ADP + N-Acetyl-L-glutamate 5-phosphate (R02649, EC 2.7.2.8). Catalysed by acetylglutamate kinase: argB (I5818_14990).
(3) N-Acetyl-L-glutamate 5-phosphate => N-Acetyl-L-glutamate 5-semialdehyde. N-Acetyl-L-glutamate 5-semialdehyde + Orthophosphate + NADP+ <=> N-Acetyl-L-glutamate 5-phosphate + NADPH + H+ (R03443, EC 1.2.1.38). Catalysed by N-acetyl-gamma-glutamyl-phosphate reductase: I5818_15000.
(4) N-Acetyl-L-glutamate 5-semialdehyde => N-Acetylornithine. N-Acetylornithine + 2-Oxoglutarate <=> N-Acetyl-L-glutamate 5-semialdehyde + L-Glutamate (R02283, EC 2.6.1.11). Catalysed by acetylornithine/N-succinyldiaminopimelate aminotransferase: I5818_14985.
(5) N-Acetylornithine <=> L-Ornithine. N-Acetylornithine + L-Glutamate <=> L-Ornithine + N-Acetyl-L-glutamate (R02282, EC 2.3.1.35). Catalysed by glutamate N-acetyltransferase / amino-acid N-acetyltransferase: argJ.

[Arginine biosynthesis, ornithine => arginine (module M00844, complete in this genome)]
(1) Carbamoyl phosphate + L-Ornithine => L-Citrulline. Carbamoyl phosphate + L-Ornithine <=> Orthophosphate + L-Citrulline (R01398, EC 2.1.3.3). Catalysed by ornithine carbamoyltransferase: argF (I5818_14970).
(2) L-Citrulline + L-Aspartate => N-(L-Arginino)succinate. ATP + L-Citrulline + L-Aspartate <=> AMP + Diphosphate + N-(L-Arginino)succinate (R01954, EC 6.3.4.5). Catalysed by argininosuccinate synthase: I5818_14965.
(3) N-(L-Arginino)succinate => L-Arginine + Fumarate. N-(L-Arginino)succinate <=> Fumarate + L-Arginine (R01086, EC 4.3.2.1). Catalysed by argininosuccinate lyase: argH (I5818_05220), argH (I5818_14960).

[Further reactions]
  Ammonia => L-Glutamine. ATP + L-Glutamate + Ammonia <=> ADP + Orthophosphate + L-Glutamine (R00253, EC 6.3.1.2). Catalysed by glutamine synthetase: glnA (I5818_15260).
  L-Arginine => L-Ornithine + Urea. L-Arginine + H2O <=> L-Ornithine + Urea (R00551, EC 3.5.3.1). Catalysed by arginase: rocF (I5818_00990).
  L-Glutamate <=> Ammonia. L-Glutamate + NAD+ + H2O <=> 2-Oxoglutarate + Ammonia + NADH + H+ (R00243, EC 1.4.1.2). Catalysed by glutamate dehydrogenase: I5818_07385, I5818_10250.
  Ammonia <=> Carbamoyl phosphate. ATP + Ammonia + HCO3- <=> ADP + Carbamoyl phosphate + H2O (R00150, EC 2.7.2.2). Catalysed by carbamate kinase: arcC (I5818_06540).
  L-Glutamate <=> Ammonia. L-Glutamate + NADP+ + H2O <=> 2-Oxoglutarate + Ammonia + NADPH + H+ (R00248, EC 1.4.1.4). Catalysed by glutamate dehydrogenase (NADP+): gdhA (I5818_21005).
  L-Arginine <=> L-Citrulline. 2 L-Arginine + 3 Reduced flavodoxin + 4 Oxygen <=> 2 L-Citrulline + 2 Nitric oxide + 3 Oxidized flavodoxin + 4 H2O (R11711, EC 1.14.14.47). Catalysed by nitric-oxide synthase, bacterial: I5818_03190.
  L-Glutamine => Ammonia. L-Glutamine + H2O <=> L-Glutamate + Ammonia (R00256, EC 3.5.1.2). Catalysed by glutaminase: glsA (I5818_14830); phosphoribosylformylglycinamidine synthase subunit PurQ / glutaminase: purQ (I5818_23795).
  2-Oxoglutarate => L-Glutamate. L-Aspartate + 2-Oxoglutarate <=> Oxaloacetate + L-Glutamate (R00355, EC 2.6.1.1). Catalysed by aspartate aminotransferase: I5818_10525.

[Modules complete in this genome]
  Ornithine biosynthesis, glutamate => ornithine (M00028)
  Arginine biosynthesis, ornithine => arginine (M00844)
